Zpz_sc03854.1.g00030.1.am.mk targets
Zoysia pacifica, PlantRegMap

Method: promoter motif matches that lie in conserved elements or pass the FunTFBS conservation filter

Targets with a functional binding site (FunTFBS) (5):
Zpz_sc00110.1.g00650.1.sm.mk, Zpz_sc00644.1.g00340.1.am.mkhc, Zpz_sc01684.1.g00100.1.am.mkhc, Zpz_sc01830.1.g00040.1.am.mk, Zpz_sc03957.1.g00010.1.es.mkhc

Targets with a motif in a conserved element (33):
Zpz_sc01915.1.g00030.1.am.mk, Zpz_sc00606.1.g00160.1.am.mk, Zpz_sc05045.1.g00020.1.am.mk, Zpz_sc00991.1.g00010.1.am.mk, Zpz_sc00673.1.g00090.1.sm.mkhc, Zpz_sc01374.1.g00040.1.sm.mkhc, Zpz_sc00470.1.g00120.1.am.mk, Zpz_sc01915.1.g00040.1.am.mk, Zpz_sc02788.1.g00070.1.am.mk, Zpz_sc01733.1.g00110.1.sm.mk, Zpz_sc00635.1.g00190.1.am.mk, Zpz_sc00952.1.g00080.1.am.mk, Zpz_sc00281.1.g00510.1.am.mk, Zpz_sc00991.1.g00020.1.am.mk, Zpz_sc00620.1.g00090.1.am.mk, Zpz_sc01827.1.g00030.1.am.mk, Zpz_sc01229.1.g00130.1.am.mk, Zpz_sc00017.1.g00310.1.sm.mk, Zpz_sc00495.1.g00160.1.sm.mk, Zpz_sc00493.1.g00110.1.sm.mk, Zpz_sc01733.1.g00120.1.sm.mkhc, Zpz_sc02077.1.g00100.1.sm.mkhc, Zpz_sc00211.1.g00050.1.sm.mk, Zpz_sc01229.1.g00140.1.am.mk, Zpz_sc02788.1.g00060.1.am.mk,
Zpz_sc00298.1.g00010.1.sm.mk, Zpz_sc00289.1.g00180.1.sm.mkhc, Zpz_sc00964.1.g00010.1.am.mk, Zpz_sc00119.1.g00130.1.am.mk, Zpz_sc00629.1.g00020.1.sm.mk, Zpz_sc00310.1.g00110.1.es.mkhc, Zpz_sc01708.1.g00020.1.sm.mkhc, Zpz_sc00068.1.g00300.1.am.mk
